A KEGG organism pathway
Organism: Chlorobium phaeovibrioides (Prokaryotes > Bacteria > Chlorobiota > Chlorobium)
Genes are placed on KEGG's reference pathway by orthology. The organism may not use every step.

## Reaction sequence 1 (genes listed for only part of it)
Step 1: Pyruvate + Thiamin diphosphate => 2-(alpha-Hydroxyethyl)thiamine diphosphate. Reaction R00014. No gene is listed for this step.
Step 2: 2-(alpha-Hydroxyethyl)thiamine diphosphate + Enzyme N6-(lipoyl)lysine => [Dihydrolipoyllysine-residue acetyltransferase] S-acetyldihydrolipoyllysine + Thiamin diphosphate. Reaction R03270. No gene is listed for this step.
Step 3: [Dihydrolipoyllysine-residue acetyltransferase] S-acetyldihydrolipoyllysine <=> Acetyl-CoA + Enzyme N6-(dihydrolipoyl)lysine. Reaction R02569. No gene is listed for this step.
  Alternative to steps 1-3: Pyruvate => Acetyl-CoA. Pyruvate + CoA + NAD+ <=> Acetyl-CoA + CO2 + NADH + H+ (R00209, EC 1.2.1.104). Catalysed by dihydrolipoyl dehydrogenase: Cvib_1060. Alternatively: 2 Reduced ferredoxin + Acetyl-CoA + CO2 + 2 H+ <=> 2 Oxidized ferredoxin + Pyruvate + CoA (R01196, EC 1.2.7.1, 1.2.7.11). Catalysed by 2-oxoglutarate/2-oxoacid ferredoxin oxidoreductase subunit alpha: Cvib_1597; 2-oxoglutarate/2-oxoacid ferredoxin oxidoreductase subunit beta: Cvib_1598; pyruvate-ferredoxin/flavodoxin oxidoreductase: Cvib_1407. Alternatively: Pyruvate + CoA + Oxidized flavodoxin <=> Acetyl-CoA + CO2 + Reduced flavodoxin (R10866, EC 1.2.8.1). Catalysed by pyruvate-ferredoxin/flavodoxin oxidoreductase: Cvib_1407.
Step 4: Enzyme N6-(dihydrolipoyl)lysine <=> Enzyme N6-(lipoyl)lysine. Enzyme N6-(dihydrolipoyl)lysine + NAD+ <=> Enzyme N6-(lipoyl)lysine + NADH + H+ (R07618, EC 1.8.1.4). Catalysed by dihydrolipoyl dehydrogenase: Cvib_1060.

## Further reactions
  Oxaloacetate <=> (S)-Malate. (S)-Malate + NAD+ <=> Oxaloacetate + NADH + H+ (R00342, EC 1.1.1.37). Catalysed by malate dehydrogenase: Cvib_1331.
  Acetate <=> Acetyl adenylate. ATP + Acetate <=> Diphosphate + Acetyl adenylate (R00316, EC 6.2.1.1). Catalysed by acetyl-CoA synthetase: Cvib_1426.
  Acetyl adenylate <=> Acetyl-CoA. Acetyl adenylate + CoA <=> AMP + Acetyl-CoA (R00236, EC 6.2.1.1). Catalysed by acetyl-CoA synthetase: Cvib_1426.
  Acetyl-CoA => (R)-2-Hydroxybutane-1,2,4-tricarboxylate. Acetyl-CoA + H2O + 2-Oxoglutarate <=> (R)-2-Hydroxybutane-1,2,4-tricarboxylate + CoA (R00271, EC 2.3.3.14). Catalysed by homocitrate synthase NifV: Cvib_1341.
  Pyruvate => Oxaloacetate. ATP + Pyruvate + HCO3- <=> ADP + Orthophosphate + Oxaloacetate (R00344, EC 6.4.1.1). Catalysed by pyruvate carboxylase subunit B: Cvib_1018.
  Acetyl-CoA => Malonyl-CoA. ATP + Acetyl-CoA + HCO3- <=> ADP + Orthophosphate + Malonyl-CoA (R00742, EC 6.4.1.2). Catalysed by acetyl-CoA carboxylase, biotin carboxylase subunit: Cvib_1603; acetyl-CoA carboxylase carboxyl transferase subunit alpha: Cvib_1599; acetyl-CoA carboxylase carboxyl transferase subunit beta: Cvib_0422; acetyl-CoA carboxylase biotin carboxyl carrier protein: Cvib_1602.
  Acetyl-CoA => alpha-Isopropylmalate. alpha-Isopropylmalate + CoA <=> Acetyl-CoA + 3-Methyl-2-oxobutanoic acid + H2O (R01213, EC 2.3.3.13). Catalysed by 2-isopropylmalate synthase: Cvib_0205, Cvib_1174, Cvib_1177.
  (R)-Lactate => Pyruvate. (R)-Lactate + 2 Ferricytochrome c <=> Pyruvate + 2 Ferrocytochrome c + 2 H+ (R00197, EC 1.1.2.4). Catalysed by D-lactate dehydrogenase (cytochrome): Cvib_1206.
  Oxaloacetate <=> Phosphoenolpyruvate. GTP + Oxaloacetate <=> GDP + Phosphoenolpyruvate + CO2 (R00431, EC 4.1.1.32). Catalysed by phosphoenolpyruvate carboxykinase (GTP): Cvib_0027.
  Oxaloacetate <=> Phosphoenolpyruvate. ITP + Oxaloacetate <=> IDP + Phosphoenolpyruvate + CO2 (R00726, EC 4.1.1.32). Catalysed by phosphoenolpyruvate carboxykinase (GTP): Cvib_0027.
  Oxaloacetate => Pyruvate. Oxaloacetate + 2 Sodium cation <=> Pyruvate + CO2 + 2 Sodium cation (R12212, EC 7.2.4.2). Catalysed by oxaloacetate decarboxylase (Na+ extruding) subunit gamma: Cvib_1019; carboxybiotin decarboxylase: Cvib_1017, Cvib_1251.
  (S)-Malate <=> Fumarate. (S)-Malate <=> Fumarate + H2O (R01082, EC 4.2.1.2). Catalysed by fumarate hydratase, class I: Cvib_1020.

## Compounds on the reference map, across all species
Pyruvate; Acetyl-CoA; Acetate; Oxaloacetate; Succinate; Formate; Thiamin diphosphate; Phosphoenolpyruvate; Malonyl-CoA; Acetaldehyde; Fumarate; (S)-Malate; (S)-Lactate; Acetyl phosphate; (R)-Lactate; Acetoacetyl-CoA; (S)-Lactaldehyde; Ethanol; Methylglyoxal; (R)-Lactaldehyde; (R)-2-Hydroxybutane-1,2,4-tricarboxylate; (R)-2-Ethylmalate; alpha-Isopropylmalate; Acetylenedicarboxylate; (R)-S-Lactoylglutathione; 2-Hydroxyethylenedicarboxylate; 2-(alpha-Hydroxyethyl)thiamine diphosphate; Acetyl adenylate; 2-Propylmalate; Enzyme N6-(lipoyl)lysine; Enzyme N6-(dihydrolipoyl)lysine; [Dihydrolipoyllysine-residue acetyltransferase] S-acetyldihydrolipoyllysine

The pathway described above: Pyruvate metabolism - Chlorobium phaeovibrioides
KEGG pathway pvi00620
Class: Metabolism > Carbohydrate metabolism

## Modules complete in this genome
  Pyruvate oxidation, pyruvate => acetyl-CoA (M00307)

## Related pathways
  Glycolysis / Gluconeogenesis; Citrate cycle (TCA cycle); Fatty acid biosynthesis; Alanine, aspartate and glutamate metabolism; Glycine, serine and threonine metabolism; Valine, leucine and isoleucine biosynthesis; Lysine biosynthesis; Glyoxylate and dicarboxylate metabolism; Propanoate metabolism; Butanoate metabolism; Nicotinate and nicotinamide metabolism
